Chromatin organisation > post-translational histone modification > PRC1 bifunctional histone ubiquitination and methylation reader complex > core components
Phyllostachys edulis, MapMan bin assignment (PLAZA 5.0)

Identifier: 12.3.6.1
Parent bin: Chromatin organisation > post-translational histone modification > PRC1 bifunctional histone ubiquitination and methylation reader complex
Child terms with annotated genes: Chromatin organisation > post-translational histone modification > PRC1 bifunctional histone ubiquitination and methylation reader complex > core components > modification writer component BMI1 (9); Chromatin organisation > post-translational histone modification > PRC1 bifunctional histone ubiquitination and methylation reader complex > core components > modification writer component RING1 (6); Chromatin organisation > post-translational histone modification > PRC1 bifunctional histone ubiquitination and methylation reader complex > core components > modification reader component LHP1 (2); Chromatin organisation > post-translational histone modification > PRC1 bifunctional histone ubiquitination and methylation reader complex > core components > LHP1-regulatory component ELP1 (1)

Chromatin organisation > post-translational histone modification > PRC1 bifunctional histone ubiquitination and methylation reader complex > core components > modification writer component BMI1 (9):
PH02Gene01147, PH02Gene06744, PH02Gene09248, PH02Gene11844, PH02Gene14056, PH02Gene23243, PH02Gene23708, PH02Gene38757, PH02Gene42586

Chromatin organisation > post-translational histone modification > PRC1 bifunctional histone ubiquitination and methylation reader complex > core components > modification writer component RING1 (6):
PH02Gene02348, PH02Gene03892, PH02Gene21280, PH02Gene28632, PH02Gene38113, PH02Gene41621

Chromatin organisation > post-translational histone modification > PRC1 bifunctional histone ubiquitination and methylation reader complex > core components > modification reader component LHP1 (2):
PH02Gene29846, PH02Gene20048

Chromatin organisation > post-translational histone modification > PRC1 bifunctional histone ubiquitination and methylation reader complex > core components > LHP1-regulatory component ELP1 (1):
PH02Gene12786
